MapMan bin: External stimuli response > pathogen > effector-triggered immunity (ETI) network > immunity suppressor protein (SOBER/TIPSY)
Species: Oryza brachyantha
Database: MapMan bin assignment (PLAZA 5.0)
Identifier: 26.9.2.6
Parent bin: External stimuli response > pathogen > effector-triggered immunity (ETI) network

Genes assigned to this bin (2):
- OB04G35960
- OB04G35970
